Organism: Homo sapiens
Category: Metabolite Pathway / Drug Action

Description:
Dextromethorphan is a drug most commonly used as a cough suppressant present in many over the counter cough medication. Coughing is activated in the cough center of the brain, which is located in the medulla oblongata, What receptors are targeted by Dextromethorphan is known, but the exact mechanism is unknown. Its metabolite dextrorphan acts in a very similar way. Dextromethorphan inhibits NMDA receptors, nicotinic acetylcholine receptors, and sigma-1 receptors. Dextromethorphan binds to neuronal acetylcholine receptors, specifically thought to be the α3/β4 nicotinic receptors. Dextromethorphan is an antagonist to nAch α3/β4 receptors which means that when Dextromethorphan binds to nicotinic acetylcholine receptor α3/β4, acetylcholine is unable to bind to it, preventing the channel from opening and allowing sodium into the neuron. With Sodium unable to enter the neuron, the neuron cannot depolarize which stops the signal or makes it much more difficult to get a signal through the neurons. It is unknown where the acetylcholine receptors might be located as they could be present anywhere along the pathway between the lungs and the cough center of the brain. The pathway travels along the vagus nerve where nicotinic acetylcholine receptors are present in the dorsal vagal nucleus.The dorsal vagal nucleus is in the medulla part of the vagus nerve, but specifics of how this receptor effects cough or specifically where are unknown. Sigma-1 receptors have a high affinity for binding to synthetic compounds such as Dextromethorphan. Sigma-1 receptors do not seem to have any role in preventing coughing. They are present in the endoplasmic reticulum of central nervous system neurons, where they regulate calcium and potassium, but the reason for that is not well understood. The side-effects Dextromethorphan causes because of its affinity for Sigma-1 receptors are not much better understand than the effects it has on coughing.

Proteins:
Vesicular acetylcholine transporter (SLC18A3, Q16572); Voltage-dependent P/Q-type calcium channel subunit alpha-1A (CACNA1A, O00555); Voltage-dependent L-type calcium channel subunit beta-1 (CACNB1, Q02641); Voltage-dependent calcium channel subunit alpha-2/delta-2 (CACNA2D2, Q9NY47); Choline O-acetyltransferase (CHAT, P28329); Neuronal acetylcholine receptor subunit alpha-3 (CHRNA3, P32297)

Compounds and other labels in the diagram:
Acetyl-CoA; Acetylcholine ; Calcium; Choline; Coenzyme A; Dextromethorphan; Inhibition; Magnesium; Sodium

Reactions among these elements:
1. Choline => Acetylcholine ; enzyme: Choline O-acetyltransferase (CHAT)

References:
PMID 29126136, PMID 15356218, PMID 16563374, PMID 1339386, PMID 12756141, PMID 1337937, PMID 11176968, PMID 10049321, PMID 8898206, PMID 1385409, PMID 1309651, PMID 7916667, PMID 9880589, PMID 10766861, PMID 10762351

Pathway: Dextromethorphan Nicotinic Acetylcholine Antagonism Action Pathway (SMP0126451)